Organism: Triticum dicoccoides

Inferred computationally, by protein orthology, from the curated rice pathway; names of forms and residue numbers follow that pathway's proteins.

Steps:

1. betaine-aldehyde dehydrogenase
BETALD + NAD+ + H2O => BET + NADH
Compartment: chloroplast
Enzyme or catalyst: Betain aldehyde dehydrogenase, betaine-aldehyde dehydrogenase (NAD+) activity (EC 1.2.1.8)
Where:
  BETALD = betaine aldehyde
  BET = glycine betaine
  Betain aldehyde dehydrogenase = any of Homologues of BADH2, TRIDC2BG050390
  Homologues of BADH2 = any of LOC119323872, TRIDC6AG055360

Genes (3): LOC119323872, TRIDC2BG050390, TRIDC6AG055360

Pathway: Glycine betaine biosynthesis III
Plant Reactome R-TDI-1119579

Part of: Amino acid biosynthesis